Ethanolamine degradation in Oleispira antarctica RB-8

Class: Amine and polyamine degradation. Proteins placed by automatic annotation (unreviewed entries).

Member: ethanolamine ammonia-lyase (EC 4.3.1.7). Genes: eutC (OLEAN_C08190, R4YKX1), eutC (OLEAN_C11400, R4YKY8), eutB (OLEAN_C11390, R4YLD2), eutB (OLEAN_C08180, R4YSC1)
  ethanolamine = acetaldehyde + NH4(+) [RHEA:15313]
